EMBL GEMs Celeribacter marinus IMCC 12053: NAD Metabolism
Organism: Celeribacter marinus IMCC 12053
5 reactions and 4 genes.
The model file names no subsystems; reactions are grouped by the subsystem or pathway that their identifiers have in BiGG, VMH, KEGG or MetaCyc, so a group may be only a fragment of its pathway.

- ATP + Deamino-NAD+ + L-Glutamine + H2O -> AMP + L-Glutamate + H+ + NAD+ + Diphosphate in the cytosol. Nicotinate-mononucleotide adenylyltransferase (EC 6.3.5.1), encoded by WP_062221371.1.
- H2O + NMN -> Phosphate + N Ribosylnicotinamide C11H15N2O5 in the cytosol. Nicotinamide ribonucleotide phosphohydrolase (EC 3.1.3.5), encoded by WP_062215870.1.
- Phosphate + N Ribosylnicotinamide C11H15N2O5 <-> H+ + Nicotinamide + Alpha-D-Ribose 1-phosphate in the cytosol. Purine nucleoside phosphorylase (EC 2.4.2.1), encoded by WP_062218726.1 or WP_062220351.1.
- H+ + Nicotinate + Alpha-D-Ribose 1-phosphate -> Phosphate + Nicotinate D-ribonucleoside in the cytosol. Nucleotide phosphatase (EC 2.4.2.1), no gene assigned.
- ATP + Nicotinate D-ribonucleoside -> ADP + H+ + Nicotinate D-ribonucleotide in the cytosol. Nicotinate D-ribonucleotide synthase (ATP) (EC 2.7.1.173), encoded by WP_062215870.1.